Phosphatidylglycerol biosynthesis in Neisseria weixii

Class: Phospholipid metabolism. Proteins placed by automatic annotation (unreviewed entries).

Sub-pathway: phosphatidylglycerol from CDP-diacylglycerol
Step 2 of 2: phosphatidylglycerophosphatase (EC 3.1.3.27). Genes: EGK74_11575 (A0A3N4MQJ9)
  a 1,2-diacyl-sn-glycero-3-phospho-(1'-sn-glycero-3'-phosphate) + H2O = a 1,2-diacyl-sn-glycero-3-phospho-(1'-sn-glycerol) + phosphate [RHEA:33751]
